Organism: Gossypium hirsutum
Source: MapMan bin assignment (PLAZA 5.0)

Aminotransferase (4):
Gohir.A10G047500, Gohir.1Z049518, Gohir.D05G143800, Gohir.D10G051700

MapMan bin: Amino acid metabolism > biosynthesis > pyruvate family > alanine
Identifier: 4.1.3.1
Parent bin: Amino acid metabolism > biosynthesis > pyruvate family
Child terms with annotated genes: Amino acid metabolism > biosynthesis > pyruvate family > alanine > alanine aminotransferase (4)
